A KEGG organism pathway
Organism: Sphingosinicella sp. BN140058 (Prokaryotes > Bacteria > Alphaproteobacteria > Sphingosinicella)
Genes are placed on KEGG's reference pathway by orthology. The organism may not use every step.
Only part of this genome's gene assignments is listed here.

Reactions:
2-Hydroxy-2,4-pentadienoate => 4-Hydroxy-2-oxopentanoate. 2-Hydroxy-2,4-pentadienoate + H2O <=> 4-Hydroxy-2-oxopentanoate (R02601, EC 4.2.1.80). Catalysed by 2-keto-4-pentenoate hydratase: ETR14_05390.
2-Hydroxymuconate <=> gamma-Oxalocrotonate (R03966, EC 5.3.2.6). Catalysed by 4-oxalocrotonate tautomerase: ETR14_08285, ETR14_22915.

This pathway is Dioxin degradation - Sphingosinicella sp. BN140058.
KEGG pathway sphs00621
Class: Metabolism > Xenobiotics biodegradation and metabolism

Dioxins and dioxin-like compounds, including PCDDs, PCDFs and PCBs, are persistent organic pollutants (POPs) that are resistant to environmental degradation. However, POPs can be degraded by certain microorganisms with acquisition of a novel set of enzymes, such as biphenyl degradation by Paraburkholderia xenovorans LB400 involving four novel enzymes encoded in operon-like structures. DDT, another POP, and carbazol are also known to be degraded in similar pathways.
